Heme O biosynthesis in Sphingomonas zeae

Class: Porphyrin-containing compound metabolism. Proteins placed by automatic annotation (unreviewed entries).

Sub-pathway: heme O from protoheme
Step 1 of 1: heme o synthase (EC 2.5.1.141). Genes: ctaB (HP438_06180, A0A7Y6B4V6)
  heme b + (2E,6E)-farnesyl diphosphate + H2O = Fe(II)-heme o + diphosphate [RHEA:28070]
